Isopentenyl diphosphate biosynthesis via DXP pathway in Vibrio renipiscarius

Class: Isoprenoid biosynthesis. Proteins placed by automatic annotation (unreviewed entries).

Sub-pathway: isopentenyl diphosphate from 1-deoxy-D-xylulose 5-phosphate
Step 1 of 6: 1-deoxy-D-xylulose-5-phosphate reductoisomerase (EC 1.1.1.267). Genes: dxr (OJ16_03510, A0A0C2JWM2)
  2-C-methyl-D-erythritol 4-phosphate + NADP(+) = 1-deoxy-D-xylulose 5-phosphate + NADPH + H(+) [RHEA:13717]
Step 2 of 6: 2-C-methyl-D-erythritol 4-phosphate cytidylyltransferase (EC 2.7.7.60). Genes: ispD (OJ16_00275, A0A0C2P1L1)
  2-C-methyl-D-erythritol 4-phosphate + CTP + H(+) = 4-CDP-2-C-methyl-D-erythritol + diphosphate [RHEA:13429]
Step 3 of 6: 4-(cytidine 5'-diphospho)-2-C-methyl-D-erythritol kinase (EC 2.7.1.148). Genes: ispE (OJ16_04130, A0A0C2JR46)
  4-CDP-2-C-methyl-D-erythritol + ATP = 4-CDP-2-C-methyl-D-erythritol 2-phosphate + ADP + H(+) [RHEA:18437]
Step 4 of 6: 2-C-methyl-D-erythritol 2,4-cyclodiphosphate synthase (EC 4.6.1.12). Genes: ispF (OJ16_00270, A0A0C2NG71)
  4-CDP-2-C-methyl-D-erythritol 2-phosphate = 2-C-methyl-D-erythritol 2,4-cyclic diphosphate + CMP [RHEA:23864]
Step 5 of 6: (E)-4-hydroxy-3-methylbut-2-enyl-diphosphate synthase (flavodoxin) (EC 1.17.7.3). Genes: ispG (OJ16_02495, A0A0C2P6N3)
  (2E)-4-hydroxy-3-methylbut-2-enyl diphosphate + oxidized [flavodoxin] + H2O + 2 H(+) = 2-C-methyl-D-erythritol 2,4-cyclic diphosphate + reduced [flavodoxin] [RHEA:43604]
Step 6 of 6: 4-hydroxy-3-methylbut-2-enyl diphosphate reductase (EC 1.17.7.4). Genes: ispH (OJ16_11245, A0A0C2NZ79)
  isopentenyl diphosphate + 2 oxidized [2Fe-2S]-[ferredoxin] + H2O = (2E)-4-hydroxy-3-methylbut-2-enyl diphosphate + 2 reduced [2Fe-2S]-[ferredoxin] + 2 H(+) [RHEA:24488]
  dimethylallyl diphosphate + 2 oxidized [2Fe-2S]-[ferredoxin] + H2O = (2E)-4-hydroxy-3-methylbut-2-enyl diphosphate + 2 reduced [2Fe-2S]-[ferredoxin] + 2 H(+) [RHEA:24825]
